AGORA2 Bacteroides finegoldii ERR1022298: Purine synthesis
Organism: Bacteroides finegoldii ERR1022298
12 reactions and 12 genes.

1. adenylsuccinate lyase (ADSL1r), EC 4.3.2.2
   N6-(1,2-Dicarboxyethyl)-AMP <=> AMP + Fumarate  (cytosol)
   Genes: ERR1022298.contigs.RAST.CDS.2632

2. adenylosuccinate lyase (ADSL2r), EC 4.3.2.2
   (S)-2-[5-Amino-1-(5-phospho-D-ribosyl)imidazole-4-carboxamido]succinate <=> 5-Amino-1-(5-Phospho-D-ribosyl)imidazole-4-carboxamide + Fumarate  (cytosol)
   Genes: ERR1022298.contigs.RAST.CDS.2632

3. Phosphoribosylaminoimidazolecarboxamide Formyltransferase (AICART), EC 2.1.2.3
   10-Formyltetrahydrofolate + 5-Amino-1-(5-Phospho-D-ribosyl)imidazole-4-carboxamide <=> 5-Formamido-1-(5-phospho-D-ribosyl)imidazole-4-carboxamide + 5,6,7,8-Tetrahydrofolate  (cytosol)
   Genes: (ERR1022298.contigs.RAST.CDS.3369 or ERR1022298.contigs.RAST.CDS.551) and (ERR1022298.contigs.RAST.CDS.3369 or ERR1022298.contigs.RAST.CDS.551)

4. IMP Cyclohydrolase (IMPC), EC 2.1.2.3, 3.5.4.10
   Water + IMP <=> 5-Formamido-1-(5-phospho-D-ribosyl)imidazole-4-carboxamide  (cytosol)
   Genes: (ERR1022298.contigs.RAST.CDS.551 or ERR1022298.contigs.RAST.CDS.3369) and (ERR1022298.contigs.RAST.CDS.551 or ERR1022298.contigs.RAST.CDS.3369)

5. Glutamine Phosphoribosyldiphosphate Amidotransferase (GLUPRT), EC 2.4.2.14
   L-glutamine + Water + 5-Phospho-alpha-D-ribose 1-diphosphate => L-glutamate + Diphosphate + 5-Phospho-beta-D-ribosylamine  (cytosol)
   Genes: ERR1022298.contigs.RAST.CDS.2980 or ERR1022298.contigs.RAST.CDS.3404

6. phosphoribosylglycinamide synthetase (PRAGS), EC 6.3.4.13
   ATP + Glycine + 5-Phospho-beta-D-ribosylamine => ADP + N1-(5-Phospho-D-ribosyl)glycinamide + proton + hydrogenphosphate  (cytosol)
   Genes: ERR1022298.contigs.RAST.CDS.170

7. phosphoribosylglycinamide formyltransferase, irreversible (GARFTi), EC 2.1.2.2
   10-Formyltetrahydrofolate + N1-(5-Phospho-D-ribosyl)glycinamide => N2-Formyl-N1-(5-phospho-D-ribosyl)glycinamide + proton + 5,6,7,8-Tetrahydrofolate  (cytosol)
   Genes: ERR1022298.contigs.RAST.CDS.2458

8. Phosphoribosylformylglycinamidine Synthase (PRFGS), EC 6.3.5.3
   ATP + N2-Formyl-N1-(5-phospho-D-ribosyl)glycinamide + L-glutamine + Water => ADP + 2-(Formamido)-N1-(5-phospho-D-ribosyl)acetamidine + L-glutamate + proton + hydrogenphosphate  (cytosol)
   Genes: ERR1022298.contigs.RAST.CDS.1417 and unknown gene and ERR1022298.contigs.RAST.CDS.1417

9. phosphoribosylaminoimidazole synthase (PRAIS), EC 6.3.3.1
   ATP + 2-(Formamido)-N1-(5-phospho-D-ribosyl)acetamidine => ADP + 5-amino-1-(5-phospho-D-ribosyl)imidazole + 2 proton + hydrogenphosphate  (cytosol)
   Genes: ERR1022298.contigs.RAST.CDS.3539

10. Phosphoribosylaminoimidazole carboxylase (AIRC4), EC 4.1.1.21
   5-amino-1-(5-phospho-D-ribosyl)imidazole + ATP + Bicarbonate => 5-amino-1-(5-phospho-D-ribosyl)imidazole-4-carboxylate + ADP + proton + hydrogenphosphate  (cytosol)
   Genes: ERR1022298.contigs.RAST.CDS.2920 and unknown gene

11. phosphoribosylaminoimidazolesuccinocarboxamide synthase (PRASCSi), EC 6.3.2.6
   5-amino-1-(5-phospho-D-ribosyl)imidazole-4-carboxylate + L-aspartate + ATP => (S)-2-[5-Amino-1-(5-phospho-D-ribosyl)imidazole-4-carboxamido]succinate + ADP + proton + hydrogenphosphate  (cytosol)
   Genes: ERR1022298.contigs.RAST.CDS.3533

12. GAR transformylase-T (GART), EC 2.1.2.-
   ATP + Formate + N1-(5-Phospho-D-ribosyl)glycinamide => ADP + N2-Formyl-N1-(5-phospho-D-ribosyl)glycinamide + proton + hydrogenphosphate  (cytosol)
   Genes: ERR1022298.contigs.RAST.CDS.2028

Genes: ERR1022298.contigs.RAST.CDS.2632, ERR1022298.contigs.RAST.CDS.3369, ERR1022298.contigs.RAST.CDS.551, ERR1022298.contigs.RAST.CDS.2920, ERR1022298.contigs.RAST.CDS.2458, ERR1022298.contigs.RAST.CDS.2028, ERR1022298.contigs.RAST.CDS.2980, ERR1022298.contigs.RAST.CDS.3404, ERR1022298.contigs.RAST.CDS.170, ERR1022298.contigs.RAST.CDS.3539, ERR1022298.contigs.RAST.CDS.3533, ERR1022298.contigs.RAST.CDS.1417